Target: Fbxo45
Organism: Mus musculus (translated from human by orthology)
Identifier: Q8K3B1
Protein name: F-box/SPRY domain-containing protein 1

Regulation collected from pathway and interaction resources:
Binding partners, no direction known: Mycbp2 [HINT, Lit-BM-17; PMID 24992930, 29997255, 33961781, 19398581, 25143387]; Skp1 [HINT, Lit-BM-17; PMID 24992930, 33961781, 19398581, 25143387, 27705803]